A KEGG organism pathway
Organism: Flaviflexus ciconiae (Prokaryotes > Bacteria > Actinomycetota > Flaviflexus)
Projected from a reference pathway through KEGG orthologs, so not all of it need apply to this organism.

## Reactions
Phosphatidate => CDP-diacylglycerol. CTP + Phosphatidate <=> Diphosphate + CDP-diacylglycerol (R01799, EC 2.7.7.41). Catalysed by phosphatidate cytidylyltransferase: EJ997_01185.
1,2-Diacyl-sn-glycerol => Phosphatidate. ATP + 1,2-Diacyl-sn-glycerol <=> ADP + Phosphatidate (R02240, EC 2.7.1.107). Catalysed by diacylglycerol kinase (ATP): EJ997_03455, EJ997_10420.
sn-Glycero-3-phosphocholine => sn-Glycerol 3-phosphate + Choline. sn-Glycero-3-phosphocholine + H2O <=> Choline + sn-Glycerol 3-phosphate (R01030, EC 3.1.4.46). Catalysed by glycerophosphoryl diester phosphodiesterase: EJ997_08945, EJ997_07045.
sn-Glycerol 3-phosphate <=> Glycerone phosphate. sn-Glycerol 3-phosphate + NAD+ <=> Glycerone phosphate + NADH + H+ (R00842, EC 1.1.1.94). Catalysed by glycerol-3-phosphate dehydrogenase (NAD(P)+): EJ997_07475, EJ997_07515.
1-Acyl-sn-glycerol 3-phosphate => Phosphatidate. Phosphatidate + CoA <=> 1-Acyl-sn-glycerol 3-phosphate + Acyl-CoA (R02241, EC 2.3.1.51). Catalysed by 1-acyl-sn-glycerol-3-phosphate acyltransferase: EJ997_11050.
Glycerone phosphate => sn-Glycerol 1-phosphate. sn-Glycerol 1-phosphate + NAD+ <=> Glycerone phosphate + NADH + H+ (R05679, EC 1.1.1.261). Catalysed by glycerol-1-phosphate dehydrogenase [NAD(P)+]: EJ997_07535.
Glycerone phosphate => sn-Glycerol 1-phosphate. sn-Glycerol 1-phosphate + NADP+ <=> Glycerone phosphate + NADPH + H+ (R05680, EC 1.1.1.261). Catalysed by glycerol-1-phosphate dehydrogenase [NAD(P)+]: EJ997_07535.
sn-Glycerol 3-phosphate <=> Glycerone phosphate. sn-Glycerol 3-phosphate + NADP+ <=> Glycerone phosphate + NADPH + H+ (R00844, EC 1.1.1.94). Catalysed by glycerol-3-phosphate dehydrogenase (NAD(P)+): EJ997_07475, EJ997_07515.
sn-Glycerol 3-phosphate <=> Glycerone phosphate. sn-Glycerol 3-phosphate + Oxygen <=> Glycerone phosphate + Hydrogen peroxide (R00846, EC 1.1.3.21). Catalysed by alpha-glycerophosphate oxidase: EJ997_12525.
sn-Glycerol 3-phosphate <=> Glycerone phosphate. sn-Glycerol 3-phosphate + FAD <=> Glycerone phosphate + FADH2 (R00848, EC 1.1.5.3). Catalysed by glycerol-3-phosphate dehydrogenase: EJ997_00720, glpA (EJ997_07595); glycerol-3-phosphate dehydrogenase subunit B: glpB (EJ997_07600); glycerol-3-phosphate dehydrogenase subunit C: EJ997_07605.
sn-Glycero-3-phosphoethanolamine => Ethanolamine + sn-Glycerol 3-phosphate. sn-Glycero-3-phosphoethanolamine + H2O <=> Ethanolamine + sn-Glycerol 3-phosphate (R01470, EC 3.1.4.46). Catalysed by glycerophosphoryl diester phosphodiesterase: EJ997_08945, EJ997_07045.
CDP-diacylglycerol => Phosphatidylglycerophosphate. CDP-diacylglycerol + sn-Glycerol 3-phosphate <=> CMP + Phosphatidylglycerophosphate (R01801, EC 2.7.8.5). Catalysed by CDP-diacylglycerol---glycerol-3-phosphate 3-phosphatidyltransferase: pgsA (EJ997_01425).
CDP-diacylglycerol + Phosphatidylglycerol => Cardiolipin. Phosphatidylglycerol + CDP-diacylglycerol <=> Cardiolipin + CMP (R02030, EC 2.7.8.41). Catalysed by cardiolipin synthase (CMP-forming): EJ997_02080.
Phosphatidylglycerol => Cardiolipin. 2 Phosphatidylglycerol <=> Cardiolipin + Glycerol (R07390, EC 2.7.8.-). Catalysed by cardiolipin synthase A/B: EJ997_06605.

Name of this pathway: Glycerophospholipid metabolism - Flaviflexus ciconiae
KEGG pathway flh00564
Class: Metabolism > Lipid metabolism
